MapMan bin: Amino acid metabolism > biosynthesis > glutamate family > histidine > imidazoleglycerol-phosphate dehydratase
Species: Durio zibethinus
Database: MapMan bin assignment (PLAZA 5.0)
Identifier: 4.1.1.2.6
Parent bin: Amino acid metabolism > biosynthesis > glutamate family > histidine

Genes assigned to this bin (1):
- Duzib052G0532
